A KEGG organism pathway
Organism: Kosakonia oryzae (Prokaryotes > Bacteria > Enterobacteria > Kosakonia)
The steps and any description are KEGG's general ones. This genome's genes are matched to them by orthology.

[Reaction sequence 1]
Step 1: L-Glutamate => L-Glutamyl-tRNA(Glu). tRNA(Glu) + L-Glutamate + ATP <=> L-Glutamyl-tRNA(Glu) + Diphosphate + AMP (R05578, EC 6.1.1.17). Catalysed by glutamyl-tRNA synthetase: gltX (AWR26_07270).
Step 2: L-Glutamyl-tRNA(Glu) => (S)-4-Amino-5-oxopentanoate. L-Glutamyl-tRNA(Glu) + NADPH + H+ <=> (S)-4-Amino-5-oxopentanoate + tRNA(Glu) + NADP+ (R04109, EC 1.2.1.70). Catalysed by glutamyl-tRNA reductase: hemA (AWR26_11540).
Step 3: (S)-4-Amino-5-oxopentanoate => 5-Aminolevulinate. 5-Aminolevulinate <=> (S)-4-Amino-5-oxopentanoate (R02272, EC 5.4.3.8). Catalysed by glutamate-1-semialdehyde 2,1-aminomutase: hemL (AWR26_20745).
Step 4: 5-Aminolevulinate => Porphobilinogen. 2 5-Aminolevulinate <=> Porphobilinogen + 2 H2O (R00036, EC 4.2.1.24). Catalysed by porphobilinogen synthase: hemB (AWR26_04910), hemB (AWR26_19685).
Step 5: Porphobilinogen => Hydroxymethylbilane. 4 Porphobilinogen + H2O <=> Hydroxymethylbilane + 4 Ammonia (R00084, EC 2.5.1.61). Catalysed by hydroxymethylbilane synthase: hemC (AWR26_24165).
Step 6: Hydroxymethylbilane => Uroporphyrinogen III. Hydroxymethylbilane <=> Uroporphyrinogen III + H2O (R03165, EC 4.2.1.75). Catalysed by uroporphyrinogen-III synthase: hemD (AWR26_24170).
Step 7: Uroporphyrinogen III => Coproporphyrinogen III. Uroporphyrinogen III <=> Coproporphyrinogen III + 4 CO2 (R03197, EC 4.1.1.37). Catalysed by uroporphyrinogen decarboxylase: hemE (AWR26_25325).
Step 8: Coproporphyrinogen III => Protoporphyrinogen IX. Coproporphyrinogen III + Oxygen <=> Protoporphyrinogen IX + 2 CO2 + 2 H2O (R03220, EC 1.3.3.3). Catalysed by coproporphyrinogen III oxidase: hemF (AWR26_07125). Alternatively: Coproporphyrinogen III + 2 S-Adenosyl-L-methionine <=> Protoporphyrinogen IX + 2 CO2 + 2 L-Methionine + 2 5'-Deoxyadenosine (R06895, EC 1.3.98.3). Catalysed by oxygen-independent coproporphyrinogen III oxidase: hemN (AWR26_26010).
Step 9: Protoporphyrinogen IX => Protoporphyrin. Protoporphyrinogen IX + 3 Quinone <=> Protoporphyrin + 3 Hydroquinone (R09489, EC 1.3.5.3). Catalysed by menaquinone-dependent protoporphyrinogen oxidase: hemG (AWR26_23935). Alternatively: Protoporphyrinogen IX + 3 Acceptor <=> Protoporphyrin + 3 Reduced acceptor (R12605, EC 1.3.99.-). Catalysed by protoporphyrinogen IX oxidase: AWR26_14035.
Step 10: Protoporphyrin => Heme. Protoporphyrin + Fe2+ <=> Heme + 2 H+ (R00310, EC 4.98.1.1). Catalysed by protoporphyrin/coproporphyrin ferrochelatase: hemH (AWR26_18980).

[Reaction sequence 2]
Step 1: Cob(II)yrinate a,c diamide => Adenosyl cobyrinate a,c diamide. 2 ATP + 2 Cob(II)yrinate a,c diamide + [Reduced NADPH---hemoprotein reductase] <=> 2 Triphosphate + 2 Adenosyl cobyrinate a,c diamide + [Oxidized NADPH---hemoprotein reductase] (R12184, EC 2.5.1.17). Catalysed by cob(I)alamin adenosyltransferase: cobO (AWR26_11845).
Step 2: Adenosyl cobyrinate a,c diamide => Adenosyl cobyrinate hexaamide. Adenosyl cobyrinate a,c diamide + 4 L-Glutamine + 4 ATP + 4 H2O <=> Adenosyl cobyrinate hexaamide + 4 L-Glutamate + 4 Orthophosphate + 4 ADP (R05225, EC 6.3.5.10). Catalysed by adenosylcobyric acid synthase: AWR26_09250.
Step 3: Adenosyl cobyrinate hexaamide => Adenosyl cobinamide. ATP + Adenosyl cobyrinate hexaamide + (R)-1-Aminopropan-2-ol <=> ADP + Orthophosphate + Adenosyl cobinamide (R07302, EC 6.3.1.10). Catalysed by adenosylcobinamide-phosphate synthase: AWR26_09175.
Step 4: Adenosyl cobinamide => Adenosyl cobinamide phosphate. Adenosyl cobinamide + ATP <=> Adenosyl cobinamide phosphate + ADP (R05221, EC 2.7.1.156). Catalysed by adenosylcobinamide kinase / adenosylcobinamide-phosphate guanylyltransferase: cobU (AWR26_09255). Alternatively: Adenosyl cobinamide + GTP <=> Adenosyl cobinamide phosphate + GDP (R06558, EC 2.7.1.156). Catalysed by adenosylcobinamide kinase / adenosylcobinamide-phosphate guanylyltransferase: cobU.
Alternative to steps 3-4: Adenosyl cobyrinate hexaamide => Adenosyl cobinamide phosphate. Adenosyl cobyrinate hexaamide + D-1-Aminopropan-2-ol O-phosphate + ATP <=> Adenosyl cobinamide phosphate + ADP + Orthophosphate (R06529, EC 6.3.1.10). Catalysed by adenosylcobinamide-phosphate synthase: AWR26_09175.
Step 5: Adenosyl cobinamide phosphate => Adenosine-GDP-cobinamide. Adenosyl cobinamide phosphate + GTP <=> Adenosine-GDP-cobinamide + Diphosphate (R05222, EC 2.7.7.62). Catalysed by adenosylcobinamide kinase / adenosylcobinamide-phosphate guanylyltransferase: cobU.
Step 6: New starting compound: Dimethylbenzimidazole => N1-(5-Phospho-alpha-D-ribosyl)-5,6-dimethylbenzimidazole. Nicotinate D-ribonucleotide + Dimethylbenzimidazole <=> Nicotinate + N1-(5-Phospho-alpha-D-ribosyl)-5,6-dimethylbenzimidazole + H+ (R04148, EC 2.4.2.21). Catalysed by nicotinate-nucleotide--dimethylbenzimidazole phosphoribosyltransferase: cobT (AWR26_09265).
Step 7: N1-(5-Phospho-alpha-D-ribosyl)-5,6-dimethylbenzimidazole => alpha-Ribazole. N1-(5-Phospho-alpha-D-ribosyl)-5,6-dimethylbenzimidazole + H2O <=> alpha-Ribazole + Orthophosphate (R04594, EC 3.1.3.73). Catalysed by alpha-ribazole phosphatase: AWR26_17875.
Step 8: Adenosine-GDP-cobinamide + alpha-Ribazole => Cobamide coenzyme. Cobamide coenzyme + GMP <=> Adenosine-GDP-cobinamide + alpha-Ribazole (R05223, EC 2.7.8.26). Catalysed by adenosylcobinamide-GDP ribazoletransferase: cobS (AWR26_09260).

[Reaction sequence 3]
Step 1: L-Glutamyl-tRNA(Glu) => (S)-4-Amino-5-oxopentanoate. Reaction R04109 (hemA), as in step 2 of reaction sequence 1.
Step 2: (S)-4-Amino-5-oxopentanoate => 5-Aminolevulinate. Reaction R02272 (hemL), as in step 3 of reaction sequence 1.
Step 3: 5-Aminolevulinate => Porphobilinogen. Reaction R00036 (hemB), as in step 4 of reaction sequence 1.
Step 4: Porphobilinogen => Hydroxymethylbilane. Reaction R00084 (hemC), as in step 5 of reaction sequence 1.
Step 5: Hydroxymethylbilane => Uroporphyrinogen III. Reaction R03165 (hemD), as in step 6 of reaction sequence 1.
Step 6: Uroporphyrinogen III => Precorrin 2. 2 S-Adenosyl-L-methionine + Uroporphyrinogen III <=> 2 S-Adenosyl-L-homocysteine + Precorrin 2 (R03194, EC 2.1.1.107). Catalysed by uroporphyrin-III C-methyltransferase / precorrin-2 dehydrogenase / sirohydrochlorin ferrochelatase: cobA (AWR26_01845), cobA (AWR26_04735); uroporphyrin-III C-methyltransferase: hemX (AWR26_24175).
Step 7: Precorrin 2 => Sirohydrochlorin. Precorrin 2 + NAD+ <=> Sirohydrochlorin + NADH + H+ (R03947, EC 1.3.1.76). Catalysed by uroporphyrin-III C-methyltransferase / precorrin-2 dehydrogenase / sirohydrochlorin ferrochelatase: cobA.
Step 8: Sirohydrochlorin => Siroheme. Siroheme + 2 H+ <=> Fe2+ + Sirohydrochlorin (R02864, EC 4.99.1.4). Catalysed by uroporphyrin-III C-methyltransferase / precorrin-2 dehydrogenase / sirohydrochlorin ferrochelatase: cobA.

[Reaction sequence 4]
Step 1: Uroporphyrinogen III => Precorrin 2. Reaction R03194 (cobA, hemX), as in step 6 of reaction sequence 3.
Step 2: Precorrin 2 => Sirohydrochlorin. Reaction R03947 (cobA), as in step 7 of reaction sequence 3.
Step 3: Sirohydrochlorin => Cobalt-sirohydrochlorin. Sirohydrochlorin + Cobalt ion <=> Cobalt-sirohydrochlorin + 2 H+ (R05807, EC 4.99.1.3). Catalysed by sirohydrochlorin cobaltochelatase: AWR26_09220.
Step 4: Cobalt-sirohydrochlorin => Cobalt-factor III. Cobalt-sirohydrochlorin + S-Adenosyl-L-methionine <=> Cobalt-factor III + S-Adenosyl-L-homocysteine (R05808, EC 2.1.1.151). Catalysed by precorrin-2/cobalt-factor-2 C20-methyltransferase: AWR26_09225.
Step 5: Cobalt-factor III => Cobalt-precorrin 4. S-Adenosyl-L-methionine + Cobalt-factor III + Reduced acceptor <=> S-Adenosyl-L-homocysteine + Cobalt-precorrin 4 + Acceptor (R11580, EC 2.1.1.272). Catalysed by precorrin-3B C17-methyltransferase / cobalt-factor III methyltransferase: AWR26_09210.
Step 6: Cobalt-precorrin 4 => Cobalt-precorrin 5A. Cobalt-precorrin 4 + S-Adenosyl-L-methionine <=> Cobalt-precorrin 5A + S-Adenosyl-L-homocysteine (R05810, EC 2.1.1.271). Catalysed by precorrin-4/cobalt-precorrin-4 C11-methyltransferase: AWR26_09200.
Step 7: Cobalt-precorrin 5A => Cobalt-precorrin 5B. Cobalt-precorrin 5A + H2O <=> Cobalt-precorrin 5B + Acetaldehyde (R07772, EC 3.7.1.12). Catalysed by cobalt-precorrin 5A hydrolase: cbiG (AWR26_09205).
Step 8: Cobalt-precorrin 5B => Cobalt-precorrin 6. Cobalt-precorrin 5B + S-Adenosyl-L-methionine <=> Cobalt-precorrin 6 + S-Adenosyl-L-homocysteine (R07773, EC 2.1.1.195). Catalysed by cobalt-precorrin-5B (C1)-methyltransferase: AWR26_09185.
Step 9: Cobalt-precorrin 6 => Cobalt-dihydro-precorrin 6. Cobalt-precorrin 6 + NADH + H+ <=> Cobalt-dihydro-precorrin 6 + NAD+ (R05812, EC 1.3.1.106). Catalysed by precorrin-6A/cobalt-precorrin-6A reductase: AWR26_09215.
Step 10: Cobalt-dihydro-precorrin 6 => Cobalt-precorrin 7. Cobalt-dihydro-precorrin 6 + S-Adenosyl-L-methionine <=> Cobalt-precorrin 7 + S-Adenosyl-L-homocysteine + CO2 (R07774, EC 2.1.1.196). Catalysed by cobalt-precorrin-6B (C15)-methyltransferase: AWR26_09195.
Step 11: Cobalt-precorrin 7 => Cobalt-precorrin 8. Cobalt-precorrin 7 + S-Adenosyl-L-methionine <=> Cobalt-precorrin 8 + S-Adenosyl-L-homocysteine (R07775, EC 2.1.1.289). Catalysed by cobalt-precorrin-7 (C5)-methyltransferase: AWR26_09190.
Step 12: Cobalt-precorrin 8 <=> Cobyrinate (R05814, EC 5.4.99.60). Catalysed by precorrin-8X/cobalt-precorrin-8 methylmutase: AWR26_09180.
Step 13: Cobyrinate => Cob(II)yrinate a,c diamide. Cobyrinate + 2 L-Glutamine + 2 ATP + 2 H2O <=> Cob(II)yrinate a,c diamide + 2 L-Glutamate + 2 ADP + 2 Orthophosphate (R05815, EC 6.3.5.11). Catalysed by cobyrinic acid a,c-diamide synthase: AWR26_09170.

[Reaction sequence 5 (genes listed for only part of it)]
Step 1: Uroporphyrinogen III => Precorrin 2. Reaction R03194 (cobA, hemX), as in step 6 of reaction sequence 3.
Step 2: Precorrin 2 => Precorrin 3A. S-Adenosyl-L-methionine + Precorrin 2 <=> S-Adenosyl-L-homocysteine + Precorrin 3A + H+ (R03948, EC 2.1.1.130). Catalysed by precorrin-2/cobalt-factor-2 C20-methyltransferase: AWR26_09225.
Step 3: Precorrin 3A => Precorrin 3B. Reaction R05217. No gene is listed for this step.
Step 4: Precorrin 3B => Precorrin 4. S-Adenosyl-L-methionine + Precorrin 3B <=> S-Adenosyl-L-homocysteine + Precorrin 4 (R05180, EC 2.1.1.131). Catalysed by precorrin-3B C17-methyltransferase / cobalt-factor III methyltransferase: AWR26_09210.
Step 5: Precorrin 4 => Precorrin 5. S-Adenosyl-L-methionine + Precorrin 4 <=> S-Adenosyl-L-homocysteine + Precorrin 5 (R05181, EC 2.1.1.133). Catalysed by precorrin-4/cobalt-precorrin-4 C11-methyltransferase: AWR26_09200.
Step 6: Precorrin 5 => Precorrin 6X. Reaction R05219. No gene is listed for this step.
Step 7: Precorrin 6X => Precorrin 6Y. Precorrin 6Y + NADP+ <=> Precorrin 6X + NADPH + H+ (R05150, EC 1.3.1.54). Catalysed by precorrin-6A/cobalt-precorrin-6A reductase: AWR26_09215.
Step 8: Precorrin 6Y => Precorrin 8X. Reaction R05149. No gene is listed for this step.
Step 9: Precorrin 8X <=> Hydrogenobyrinate (R05177, EC 5.4.99.61). Catalysed by precorrin-8X/cobalt-precorrin-8 methylmutase: AWR26_09180.
Step 10: Hydrogenobyrinate => Hydrogenobyrinate a,c diamide. Hydrogenobyrinate + 2 L-Glutamine + 2 ATP + 2 H2O <=> Hydrogenobyrinate a,c diamide + 2 Orthophosphate + 2 L-Glutamate + 2 ADP (R05224, EC 6.3.5.9). Catalysed by cobyrinic acid a,c-diamide synthase: AWR26_09170.
Step 11: Hydrogenobyrinate a,c diamide => Cob(II)yrinate a,c diamide. Reaction R05227. No gene is listed for this step.

[Further reactions]
Coproporphyrin III => Fe-coproporphyrin III. Fe-coproporphyrin III + 2 H+ <=> Coproporphyrin III + Fe2+ (R11329, EC 4.99.1.9). Catalysed by protoporphyrin/coproporphyrin ferrochelatase: hemH.
Cob(I)yrinate a,c diamide => Adenosyl cobyrinate a,c diamide. Cob(I)yrinate a,c diamide + ATP <=> Adenosyl cobyrinate a,c diamide + Triphosphate (R05220, EC 2.5.1.17). Catalysed by cob(I)alamin adenosyltransferase: cobO.
Uroporphyrinogen I => Coproporphyrinogen I. Uroporphyrinogen I <=> Coproporphyrinogen I + 4 CO2 (R04972, EC 4.1.1.37). Catalysed by uroporphyrinogen decarboxylase: hemE.
Fe2+ => Fe3+. Oxygen + 4 Fe2+ + 4 H+ <=> 4 Fe3+ + 2 H2O (R00078, EC 1.16.3.1). Catalysed by bacterioferritin: bfr (AWR26_02050).
Heme => Heme O. Heme + H2O + trans,trans-Farnesyl diphosphate <=> Heme O + Diphosphate (R07411, EC 2.5.1.141). Catalysed by heme o synthase: cyoE (AWR26_19305).
Cob(I)alamin => Cobamide coenzyme. ATP + Cob(I)alamin <=> Triphosphate + Cobamide coenzyme (R01492, EC 2.5.1.17). Catalysed by cob(I)alamin adenosyltransferase: cobO.
L-Threonine => L-Threonine O-3-phosphate. L-Threonine + ATP <=> L-Threonine O-3-phosphate + ADP (R06531, EC 2.7.1.177). Catalysed by L-threonine kinase: AWR26_09165.
L-Threonine O-3-phosphate => D-1-Aminopropan-2-ol O-phosphate. L-Threonine O-3-phosphate <=> D-1-Aminopropan-2-ol O-phosphate + CO2 (R06530, EC 4.1.1.81). Catalysed by threonine-phosphate decarboxylase: AWR26_17870.
Cobinamide => Adenosyl cobinamide. ATP + Cobinamide <=> Triphosphate + Adenosyl cobinamide (R07268, EC 2.5.1.17). Catalysed by cob(I)alamin adenosyltransferase: cobO.

The pathway described above: Porphyrin metabolism - Kosakonia oryzae
KEGG pathway kor00860
Class: Metabolism > Metabolism of cofactors and vitamins

[Modules complete in this genome]
Heme biosynthesis, plants and bacteria, glutamate => heme (M00121)
Cobalamin biosynthesis, cobyrinate a,c-diamide => cobalamin (M00122)
Siroheme biosynthesis, glutamyl-tRNA => siroheme (M00846)
